One subsystem of Minicystis-rosea (paromita98/RECONSTRUCTION-OF-GENOME-SCALE-METABOLIC-MODEL), a genome-scale metabolic model of Minicystis rosea: 3 reactions.

1. 2-methyl-4-amino-5-hydroxymethylpyrimidine-diphosphate:4-methyl-5-(2-phosphoethyl)-thiazole 2-methyl-4-aminopyridine-5-methenyltransferase, EC 2.5.1.3
   4-Methyl-5--2-phosphoethyl-thiazole + 4-Amino-2-methyl-5-diphosphomethylpyrimidine => PPi + Thiamine phosphate  (cytosol)

2. ATP:thiamin-phosphate phosphotransferase, EC 2.7.4.16
   H+ + ATP + Thiamine phosphate => TPP + ADP  (cytosol)

3. thiamine-phosphate diphosphorylase, EC 2.5.1.3
   H+ + 4-Amino-2-methyl-5-diphosphomethylpyrimidine + 2-(2-Carboxy-4-methylthiazol-5-yl)ethyl phosphate => CO2 + PPi + Thiamine phosphate  (cytosol)

Subsystem: thiamine diphosphate biosynthesis I (E. coli)